One subsystem of KBase model GCF_001686985.1, a genome-scale metabolic model of Mesorhizobium amorphae CCNWGS0123: 4 reactions and 4 genes.
The model file names no subsystems; reactions are grouped by the subsystem or pathway that their identifiers have in BiGG, VMH, KEGG or MetaCyc, so a group may be only a fragment of its pathway.

reaction | equation | compartment | EC | gene rule | PMID
Acetyl-CoA:maltose O-acetyltransferase | Acetyl-CoA + Maltose => CoA + Acetyl-maltose | cytosol | 2.3.1.79 | A6B35_RS26790 | -
Glycolate oxidase | Glycolate + Ubiquinone-8 <=> Glyoxalate + Ubiquinol-8 | cytosol | - | A6B35_RS09395 and A6B35_RS09415 and A6B35_RS09405 | -
Glycolate oxidase | Glycolate + Menaquinone 8 => Glyoxalate + Menaquinol 8 | cytosol | - | A6B35_RS09395 and A6B35_RS09415 and A6B35_RS09405 | -
Glycolate oxidase | Glycolate + 2-Demethylmenaquinone 8 => Glyoxalate + 2-Demethylmenaquinol 8 | cytosol | - | A6B35_RS09395 and A6B35_RS09415 and A6B35_RS09405 | -

Genes: A6B35_RS26790, A6B35_RS09395, A6B35_RS09415, A6B35_RS09405

Subsystem: Alternate Carbon Metabolism